# Biosynthesis of siderophore group nonribosomal peptides - Stenotrophomonas aracearum
KEGG pathway sarc01053
Organism: Stenotrophomonas aracearum (Prokaryotes > Bacteria > other Gammaproteobacteria > Stenotrophomonas)
The steps and any description are KEGG's general ones. This genome's genes are matched to them by orthology.
Only part of this genome's gene assignments is listed here.
Class: Metabolism > Metabolism of terpenoids and polyketides

[Reactions]
* Isochorismate => (2S,3S)-2,3-Dihydro-2,3-dihydroxybenzoate. Isochorismate + H2O <=> (2S,3S)-2,3-Dihydro-2,3-dihydroxybenzoate + Pyruvate (R03037, EC 3.3.2.1). Catalysed by bifunctional isochorismate lyase / aryl carrier protein: PDM28_10515.
* 2,3-Dihydroxybenzoate => Enterochelin. 6 ATP + 3 2,3-Dihydroxybenzoate + 3 L-Serine <=> Enterochelin + 6 AMP + 6 Diphosphate (R07644, EC 6.3.2.14). Catalysed by bifunctional isochorismate lyase / aryl carrier protein: PDM28_10515.
